Organism: Xylophilus rhododendri. Proteins placed by automatic annotation (unreviewed entries).

Sub-pathway: 7,8-dihydrofolate from 2-amino-4-hydroxy-6-hydroxymethyl-7,8-dihydropteridine diphosphate and 4-aminobenzoate
Step 1 of 2: dihydropteroate synthase (EC 2.5.1.15). Genes: folP (GT347_02535, A0A857IZC8)
  (7,8-dihydropterin-6-yl)methyl diphosphate + 4-aminobenzoate = 7,8-dihydropteroate + diphosphate [RHEA:19949]
Step 2 of 2: tetrahydrofolate synthase (EC 6.3.2.17); dihydrofolate synthase (EC 6.3.2.12). Genes: folC (GT347_08450, A0A857J4R0)
  (6S)-5,6,7,8-tetrahydrofolyl-(gamma-L-Glu)(n) + L-glutamate + ATP = (6S)-5,6,7,8-tetrahydrofolyl-(gamma-L-Glu)(n+1) + ADP + phosphate + H(+) [RHEA:10580]
  7,8-dihydropteroate + L-glutamate + ATP = 7,8-dihydrofolate + ADP + phosphate + H(+) [RHEA:23584]
  (6R)-5,10-methylenetetrahydrofolyl-(gamma-L-Glu)(n) + L-glutamate + ATP = (6R)-5,10-methylenetetrahydrofolyl-(gamma-L-Glu)(n+1) + ADP + phosphate + H(+) [RHEA:51912]
  10-formyltetrahydrofolyl-(gamma-L-Glu)(n) + L-glutamate + ATP = 10-formyltetrahydrofolyl-(gamma-L-Glu)(n+1) + ADP + phosphate + H(+) [RHEA:51904]

Sub-pathway: 5,6,7,8-tetrahydrofolate from 7,8-dihydrofolate
Step 1 of 1: dihydrofolate reductase (EC 1.5.1.3). Genes: GT347_19745 (A0A857JB98)
  (6S)-5,6,7,8-tetrahydrofolate + NADP(+) = 7,8-dihydrofolate + NADPH + H(+) [RHEA:15009]

Not placed at a step:
Other members. Genes: folK (GT347_04805, A0A857J2T3)

Pathway: tetrahydrofolate biosynthesis (cofactor biosynthesis) in Xylophilus rhododendri.
